# Phytohormone action > auxin > transport > auxin efflux transporter (PILS)

Organism: Citrus clementina
Source: MapMan bin assignment (PLAZA 5.0)

Genes assigned to this bin (12):
- Ciclev10003371m.g
- Ciclev10013526m.g
- Ciclev10024499m.g
- LOC18036506 (protein PIN-LIKES 7)
- LOC18039929 (protein PIN-LIKES 6)
- LOC18040054 (protein PIN-LIKES 2)
- LOC18041054 (protein PIN-LIKES 3)
- LOC18041942 (protein PIN-LIKES 3)
- LOC18045266 (protein PIN-LIKES 3)
- LOC18045853 (protein PIN-LIKES 1)
- LOC18053574 (protein PIN-LIKES 2)
- LOC18053902 (protein PIN-LIKES 3)

Identifier: 11.2.4.2
Parent bin: Phytohormone action > auxin > transport
